# Photosynthesis > photophosphorylation > photosystem I > LHC-I complex > component LHCa4

Organism: Lotus japonicus
Source: MapMan bin assignment (MapMan store resource 543)

Genes assigned to this bin (1):
- lotjagi1g1v0220700

Identifier: 1.1.4.1.4
Parent bin: Photosynthesis > photophosphorylation > photosystem I > LHC-I complex
